Organism: Kribbella capetownensis. Proteins placed by automatic annotation (unreviewed entries).

Member: glucuronate isomerase (EC 5.3.1.12). Genes: uxaC (E0H75_14685, A0A4R0K0W7)
  D-glucuronate = D-fructuronate [RHEA:13049]
Member: mannonate dehydratase (EC 4.2.1.8). Genes: E0H75_23780 (A0A4R0JKY2)
  D-mannonate = 2-dehydro-3-deoxy-D-gluconate + H2O [RHEA:20097]

Pathway: pentose and glucuronate interconversion (carbohydrate metabolism) in Kribbella capetownensis.
